Spermidine biosynthesis in Lactonifactor longoviformis DSM 17459

Class: Amine and polyamine biosynthesis. Proteins placed by automatic annotation (unreviewed entries).

Sub-pathway: spermidine from putrescine
Step 1 of 1: spermidine synthase (EC 2.5.1.16). Genes: speE (SAMN02745158_03805, A0A1M5BSX9)
  S-adenosyl 3-(methylsulfanyl)propylamine + putrescine = S-methyl-5'-thioadenosine + spermidine + H(+) [RHEA:12721]
